Organism: Eragrostis curvula
Source: MapMan bin assignment (PLAZA 5.0)

Genes assigned to this bin (1):
- EJB05_31855

MapMan bin: Protein biosynthesis > translation initiation > Pre-Initiation Complex (PIC) module > eIF3 mRNA-to-PIC binding complex > component eIF3a
Identifier: 17.4.1.3.1
Parent bin: Protein biosynthesis > translation initiation > Pre-Initiation Complex (PIC) module > eIF3 mRNA-to-PIC binding complex
